Phospholipase C-mediated cascade; FGFR2

Organism: Mus musculus
Source: Reactome R-MMU-5654221

Inferred computationally, by protein orthology, from the curated human pathway; names of forms and residue numbers follow that pathway's proteins.

References, PMID: 1656221, 15863030, 10579907

Parent pathway: Downstream signaling of activated FGFR2

Steps in order:

1. Activated FGFR2 binds PLCG1
Inputs: PIP3 + PLCG1 + Activated FGFR2
Outputs: activated FGFR2:PLCG1
Takes place in: plasma membrane
Where:
  PIP3 = 1-phosphatidyl-1D-myo-inositol 3,4,5-trisphosphate(7-)
  Activated FGFR2 = any of Activated FGFR2b homodimer bound to FGF, Activated FGFR2c homodimer bound to FGF
  Activated FGFR2b homodimer bound to FGF = any of Activated FGFR2b long homodimer, Activated FGFR2b short homodimer bound to FGF
  Activated FGFR2b long homodimer = complex of HS, 2 p-8Y-FGFR2-3 (Fgfr2), 2 FGFR2b-binding FGFs
  HS = heparan sulfate
  p-8Y-FGFR2-3 (Fgfr2): with O4'-phospho-L-tyrosine at 467, O4'-phospho-L-tyrosine at 587, O4'-phospho-L-tyrosine at 589, O4'-phospho-L-tyrosine at 657, O4'-phospho-L-tyrosine at 658, O4'-phospho-L-tyrosine at 734, O4'-phospho-L-tyrosine at 770, O4'-phospho-L-tyrosine at 780
  FGFR2b-binding FGFs = any of FGF1, FGF3, FGF7, FGF10, FGF22
  Activated FGFR2b short homodimer bound to FGF = complex of HS, 2 FGFR2b-binding FGFs, 2 phospho-Phosphorylated Fibroblast growth factor receptor 2b short (Fgfr2)
  phospho-Phosphorylated Fibroblast growth factor receptor 2b short (Fgfr2): with O4'-phospho-L-tyrosine at 465, O4'-phospho-L-tyrosine at 585, O4'-phospho-L-tyrosine at 587, O4'-phospho-L-tyrosine at 655, O4'-phospho-L-tyrosine at 656, O4'-phospho-L-tyrosine at 732, O4'-phospho-L-tyrosine at 768, O4'-phospho-L-tyrosine at 777
  Activated FGFR2c homodimer bound to FGF = any of Activated FGFR2c long homodimer, Activated FGFR2c short homodimer bound to FGF
  Activated FGFR2c long homodimer = complex of HS, 2 FGFR2c-binding FGFs, 2 p-8Y-FGFR2c long (Fgfr2)
  FGFR2c-binding FGFs = any of FGF1, FGF2(143-288) (Fgf2), FGF4, FGF5-1, FGF6, FGF8-1, Fgf9, FGF16, FGF17-1, FGF18, FGF20, GalNAc-T178-FGF23(25-251)
  GalNAc-T178-FGF23(25-251): with O-(N-acetylamino)galactosyl-L-threonine at 178
  p-8Y-FGFR2c long (Fgfr2): with O4'-phospho-L-tyrosine at 466, O4'-phospho-L-tyrosine at 586, O4'-phospho-L-tyrosine at 588, O4'-phospho-L-tyrosine at 656, O4'-phospho-L-tyrosine at 657, O4'-phospho-L-tyrosine at 733, O4'-phospho-L-tyrosine at 769, O4'-phospho-L-tyrosine at 779
  Activated FGFR2c short homodimer bound to FGF = complex of HS, 2 FGFR2c-binding FGFs, 2 p-8Y-FGFR2-5 (Fgfr2)
  p-8Y-FGFR2-5 (Fgfr2): with O4'-phospho-L-tyrosine at 464, O4'-phospho-L-tyrosine at 584, O4'-phospho-L-tyrosine at 586, O4'-phospho-L-tyrosine at 654, O4'-phospho-L-tyrosine at 655, O4'-phospho-L-tyrosine at 731, O4'-phospho-L-tyrosine at 767, O4'-phospho-L-tyrosine at 777
  activated FGFR2:PLCG1 = complex of PIP3, PLCG1, Activated FGFR2
References, PMID: 16844695, 1656221, 10652257, 9430633
Follows, from another pathway: Autocatalytic phosphorylation of FGFR2b (in FGFR2b ligand binding and activation); Autocatalytic phosphorylation of FGFR2c (in FGFR2c ligand binding and activation)
Next: step 2

2. Activated FGFR2 phosphorylates PLCG1
Inputs: 4 ATP [cytosol] + activated FGFR2:PLCG1 [plasma membrane]
Outputs: activated FGFR2:p-4Y-PLCG1 [plasma membrane] + 4 ADP [cytosol]
Catalyst: activated FGFR2:PLCG1 [plasma membrane], protein tyrosine kinase activity (EC 2.7.10.2)
Where:
  activated FGFR2:p-4Y-PLCG1 = complex of p-4Y-PLCG1 (Plcg1), Activated FGFR2
  p-4Y-PLCG1 (Plcg1): with O4'-phospho-L-tyrosine at 472, O4'-phospho-L-tyrosine at 771, O4'-phospho-L-tyrosine at 783, O4'-phospho-L-tyrosine at 1253
References, PMID: 10579907
Next: step 3

3. p-4Y-PLCG1 dissociates from activated FGFR2
Inputs: activated FGFR2:p-4Y-PLCG1
Outputs: p-4Y-PLCG1 (Plcg1) + Activated FGFR2
Takes place in: plasma membrane
References, PMID: 10579907

Members (18): Fgf1, Fgf10, Fgf16, Fgf17, Fgf18, Fgf2, Fgf20, Fgf22, Fgf23, Fgf3, Fgf4, Fgf5, Fgf6, Fgf7, Fgf8, Fgf9, Fgfr2, Plcg1